Organism: Borreliella bissettiae DN127. Proteins placed by automatic annotation (unreviewed entries).

Sub-pathway: (S)-lactate from pyruvate
Step 1 of 1: L-lactate dehydrogenase (EC 1.1.1.27). Genes: ldh (BbiDN127_0086, G0AKP9)
  (S)-lactate + NAD(+) = pyruvate + NADH + H(+) [RHEA:23444]

Pathway: pyruvate fermentation to lactate (fermentation) in Borreliella bissettiae DN127.
